Organism: Metallosphaera sedula DSM 5348, genome GCA_000016605.1 (Crenarchaeota); 7 of 16 orthologous groups of one pathway present.

- RsmA, 16S rRNA A1518 and A1519 N6-dimethyltransferase RsmA/KsgA/DIM1 (COG0030; EC 2.1.1.182): Msed_0064 (ABP94241.1, 217 aa)
  adenosine(1518)/adenosine(1519) in 16S rRNA + 4 S-adenosyl-L-methionine = N(6)-dimethyladenosine(1518)/N(6)-dimethyladenosine(1519) in 16S rRNA + 4 S-adenosyl-L-homocysteine + 4 H(+)
- RsmB, 16S rRNA C967 or C1407 C5-methylase, RsmB/RsmF family (COG0144; EC 2.1.1.176): Msed_0007 (ABP94184.1, 336 aa), Msed_0576 (ABP94751.1, 354 aa), Msed_1617 (ABP95772.1, 346 aa), Msed_2100 (ABP96240.1, 363 aa)
  cytidine(967) in 16S rRNA + S-adenosyl-L-methionine = 5-methylcytidine(967) in 16S rRNA + S-adenosyl-L-homocysteine + H(+)
- RsmC, 16S rRNA G1207 or 23S rRNA G1835 methylase RsmC/RlmG (COG2813; EC 2.1.1.172;EC 2.1.1.174): Msed_0058 (ABP94235.1, 186 aa)
  guanosine(1207) in 16S rRNA + S-adenosyl-L-methionine = N(2)-methylguanosine(1207) in 16S rRNA + S-adenosyl-L-homocysteine + H(+); guanosine(1835) in 23S rRNA + S-adenosyl-L-methionine = N(2)-methylguanosine(1835) in 23S rRNA + S-adenosyl-L-homocysteine + H(+)
- IMP4, rRNA maturation protein Rpf1 (COG2136): Msed_0080 (ABP94257.1, 159 aa)
- Nop10, rRNA maturation protein Nop10 (COG2260): Msed_1801 (ABP95955.1, 53 aa)
- Tsr3, rRNA processing protein Tsr3, pseudoU aminocarboxypropyltransferase (COG2042; EC 2.5.1.-): Msed_2294 (ABP96431.1, 169 aa)
- GAR1, rRNA processing protein Gar1 (COG3277): Msed_1732 (ABP95887.1, 92 aa)
Not found in this genome: RsmD (COG0742), RsmE (COG1385), RsmG (COG0357), RmsH (COG0275), RsmI (COG0313), RimM (COG0806), RsuA (COG1187), YbeY (COG0319), RlmE (COG0293)

Pathway or system: 16S rRNA modification.
